Alanine, aspartate and glutamate metabolism - Mixta intestinalis
KEGG pathway mint00250
Organism: Mixta intestinalis (Prokaryotes > Bacteria > Enterobacteria > Mixta)
Genes are placed on KEGG's reference pathway by orthology. The organism may not use every step.
Class: Metabolism > Amino acid metabolism

GABA (gamma-Aminobutyrate) shunt (module M00027, partly present)
Step 1: L-Glutamate => 4-Aminobutanoate. Reaction R00261. No gene is listed for this step.
Step 2: 4-Aminobutanoate <=> Succinate semialdehyde. 4-Aminobutanoate + 2-Oxoglutarate <=> Succinate semialdehyde + L-Glutamate (R01648, EC 2.6.1.19). Catalysed by 4-aminobutyrate aminotransferase: puuE (C7M51_01280).
Step 3: Succinate semialdehyde => Succinate. Succinate semialdehyde + NAD+ + H2O <=> Succinate + NADH + H+ (R00713, EC 1.2.1.16, 1.2.1.24). Catalysed by succinate-semialdehyde dehydrogenase / glutarate-semialdehyde dehydrogenase: gabD (C7M51_03987), davD (C7M51_01279), gabD1 (C7M51_00811); succinate-semialdehyde dehydrogenase: sad (C7M51_00332). Alternatively: Succinate semialdehyde + NADP+ + H2O <=> Succinate + NADPH + H+ (R00714, EC 1.2.1.16, 1.2.1.79). Catalysed by succinate-semialdehyde dehydrogenase / glutarate-semialdehyde dehydrogenase: gabD, davD, gabD1; succinate-semialdehyde dehydrogenase: sad.

Further reactions
* L-Glutamate <=> Ammonia + 2-Oxoglutarate. L-Glutamate + NAD+ + H2O <=> 2-Oxoglutarate + Ammonia + NADH + H+ (R00243, EC 1.4.1.3). Catalysed by glutamate dehydrogenase (NAD(P)+): gdhA (C7M51_01036).
* L-Glutamate <=> Ammonia + 2-Oxoglutarate. L-Glutamate + NADP+ + H2O <=> 2-Oxoglutarate + Ammonia + NADPH + H+ (R00248, EC 1.4.1.13, 1.4.1.3). Catalysed by glutamate dehydrogenase (NAD(P)+): gdhA; glutamate synthase (NADPH) large chain: gltB (C7M51_04013); glutamate synthase (NADPH) small chain: gltD_1 (C7M51_04012).
* L-Glutamine + 2-Oxoglutarate => L-Glutamate. 2 L-Glutamate + NADP+ <=> L-Glutamine + 2-Oxoglutarate + NADPH + H+ (R00114, EC 1.4.1.13). Catalysed by glutamate synthase (NADPH) large chain: gltB; glutamate synthase (NADPH) small chain: gltD_1.
* L-Glutamate => L-Glutamine. ATP + L-Glutamate + Ammonia <=> ADP + Orthophosphate + L-Glutamine (R00253, EC 6.3.1.2). Catalysed by glutamine synthetase: glnA (C7M51_03435).
* L-Glutamine => Ammonia + L-Glutamate. L-Glutamine + H2O <=> L-Glutamate + Ammonia (R00256, EC 3.5.1.2, 6.3.5.5). Catalysed by glutaminase: glsA2 (C7M51_01241); carbamoyl-phosphate synthase large subunit: carB (C7M51_04336); carbamoyl-phosphate synthase small subunit: carA (C7M51_04335).
* L-Glutamine => Carbamoyl phosphate. 2 ATP + L-Glutamine + HCO3- + H2O <=> 2 ADP + Orthophosphate + L-Glutamate + Carbamoyl phosphate (R00575, EC 6.3.5.5). Catalysed by carbamoyl-phosphate synthase large subunit: carB; carbamoyl-phosphate synthase small subunit: carA.
* 2-Oxoglutaramate => 2-Oxoglutarate. 2-Oxoglutaramate + H2O <=> 2-Oxoglutarate + Ammonia (R00269, EC 3.5.1.3). Catalysed by omega-amidase: C7M51_00205.
* L-Glutamine => D-Glucosamine 6-phosphate. L-Glutamine + D-Fructose 6-phosphate <=> L-Glutamate + D-Glucosamine 6-phosphate (R00768, EC 2.6.1.16). Catalysed by glutamine---fructose-6-phosphate transaminase (isomerizing): glmS_1 (C7M51_03481).
* L-Glutamine => 5-Phosphoribosylamine. 5-Phosphoribosylamine + Diphosphate + L-Glutamate <=> L-Glutamine + 5-Phospho-alpha-D-ribose 1-diphosphate + H2O (R01072, EC 2.4.2.14). Catalysed by amidophosphoribosyltransferase: purF (C7M51_02124).
* (S)-1-Pyrroline-5-carboxylate <=> L-Glutamate. (S)-1-Pyrroline-5-carboxylate + NAD+ + 2 H2O <=> L-Glutamate + NADH + H+ (R00707, EC 1.2.1.88). Catalysed by RHH-type transcriptional regulator, proline utilization regulon repressor / proline dehydrogenase / delta 1-pyrroline-5-carboxylate dehydrogenase: putA (C7M51_01725).
* (S)-1-Pyrroline-5-carboxylate <=> L-Glutamate. (S)-1-Pyrroline-5-carboxylate + NADP+ + 2 H2O <=> L-Glutamate + NADPH + H+ (R00708, EC 1.2.1.88). Catalysed by RHH-type transcriptional regulator, proline utilization regulon repressor / proline dehydrogenase / delta 1-pyrroline-5-carboxylate dehydrogenase: putA.
* L-Alanine <=> Pyruvate. L-Alanine + 2-Oxoglutarate <=> Pyruvate + L-Glutamate (R00258, EC 2.6.1.2). Catalysed by alanine-synthesizing transaminase: alaA (C7M51_02105).
* 2-Oxosuccinamate => Oxaloacetate. 2-Oxosuccinamate + H2O <=> Oxaloacetate + Ammonia (R00348, EC 3.5.1.3). Catalysed by omega-amidase: C7M51_00205.
* L-Aspartate <=> Oxaloacetate. L-Aspartate + 2-Oxoglutarate <=> Oxaloacetate + L-Glutamate (R00355, EC 2.6.1.1). Catalysed by aspartate aminotransferase: aspC (C7M51_00765).
* L-Aspartate => Oxaloacetate. L-Aspartate + H2O + Oxygen <=> Oxaloacetate + Ammonia + Hydrogen peroxide (R00357, EC 1.4.3.16). Catalysed by L-aspartate oxidase: nadB (C7M51_02395).
* L-Asparagine => L-Aspartate. L-Asparagine + H2O <=> L-Aspartate + Ammonia (R00485, EC 3.5.1.1). Catalysed by L-asparaginase: ansA (C7M51_01479); L-asparaginase / beta-aspartyl-peptidase: iaaA (C7M51_00680).
* L-Aspartate => Fumarate. L-Aspartate <=> Fumarate + Ammonia (R00490, EC 4.3.1.1). Catalysed by aspartate ammonia-lyase: aspA (C7M51_02923).
* L-Aspartate <=> L-Asparagine. ATP + L-Aspartate + L-Glutamine + H2O <=> AMP + Diphosphate + L-Asparagine + L-Glutamate (R00578, EC 6.3.5.4). Catalysed by asparagine synthase (glutamine-hydrolysing): asnB (C7M51_00537).
* L-Aspartate => N6-(1,2-Dicarboxyethyl)-AMP. GTP + IMP + L-Aspartate <=> GDP + Orthophosphate + N6-(1,2-Dicarboxyethyl)-AMP (R01135, EC 6.3.4.4). Catalysed by adenylosuccinate synthase: purA (C7M51_02885).
* N6-(1,2-Dicarboxyethyl)-AMP => Fumarate. N6-(1,2-Dicarboxyethyl)-AMP <=> Fumarate + AMP (R01083, EC 4.3.2.2). Catalysed by adenylosuccinate lyase: purB (C7M51_00946).
* L-Aspartate => N-Carbamoyl-L-aspartate. Carbamoyl phosphate + L-Aspartate <=> Orthophosphate + N-Carbamoyl-L-aspartate (R01397, EC 2.1.3.2). Catalysed by aspartate carbamoyltransferase catalytic subunit: pyrB (C7M51_04087); aspartate carbamoyltransferase regulatory subunit: pyrI (C7M51_04086).
* L-Aspartate => N-(L-Arginino)succinate. ATP + L-Citrulline + L-Aspartate <=> AMP + Diphosphate + N-(L-Arginino)succinate (R01954, EC 6.3.4.5). Catalysed by argininosuccinate synthase: argG (C7M51_03253).
* N-(L-Arginino)succinate => Fumarate. N-(L-Arginino)succinate <=> Fumarate + L-Arginine (R01086, EC 4.3.2.1). Catalysed by argininosuccinate lyase: argH (C7M51_03252).
